Acetyl-CoA biosynthesis in Pseudoduganella lutea

Class: Metabolic intermediate biosynthesis. Proteins placed by automatic annotation (unreviewed entries).

Sub-pathway: acetyl-CoA from acetate
Step 1 of 2: acetate kinase (EC 2.7.2.1). Genes: ackA (EWM63_24725, A0A4P6L911)
  acetate + ATP = acetyl phosphate + ADP [RHEA:11352]
